One subsystem of 2741495.3 (emmamglass/ProbioticsAndWomensHealth), a genome-scale metabolic model of Sphingomonas hominis: 3 reactions and 3 genes.
The model file names no subsystems; reactions are grouped by the subsystem or pathway that their identifiers have in BiGG, VMH, KEGG or MetaCyc, so a group may be only a fragment of its pathway.
Gene identifiers with a prefix, such as span:AWL63_06655, appear to be sequence matches in KEGG and can belong to other species.

- (R)-3-Hydroxybutanoate + NAD ⇌ NADH + H+ + Acetoacetate in the cytosol. 3-Hydroxybutanoate:Nad+ Oxidoreductase, Glyoxysome (EC 1.1.1.30), encoded by span:AWL63_06655.
- Acetoacetate + Succinyl-CoA ⇌ Succinate + Acetoacetyl-CoA in the cytosol. Succinyl-Coa:Acetoacetate Coa-Transferase (EC 2.8.3.5), encoded by rdi:CMV14_03535 or sphf:DM480_11650.
- HMG-CoA → Acetyl-CoA + Acetoacetate in the cytosol. (S)-3-Hydroxy-3-Methylglutaryl-Coa Acetoacetate-Lyase (Acetyl-Coa-Forming) (EC 4.1.3.4), no gene assigned.

Genes: rdi:CMV14_03535, sphf:DM480_11650, span:AWL63_06655

Subsystem: Synthesis and degradation of ketone bodies